Organism: Zea mays B73
Source: MaizeGDB_E2P2_B73 E2P2 pathway table (computationally predicted pathway/genome database)

Reaction steps:
1. a tetrahydrofolate + n-1 H2O => 5,6,7,8-tetrahydrofolate + n-1 L-glutamate (EC 3.4.19.9)
   enzyme: folate gamma-glutamyl hydrolase, encoded by Zm00001eb199250, Zm00001eb353180
   follows step 2
2. a folylpolyglutamate(n) + L-glutamate + ATP => a folylpolyglutamate(n) + phosphate + ADP (EC 6.3.2.17)
   enzyme: tetrahydrofolate synthase, encoded by Zm00001eb044170, Zm00001eb299330, Zm00001eb358850, Zm00001eb404110, Zm00001eb421680

Genes (7): Zm00001eb199250, Zm00001eb353180, Zm00001eb044170, Zm00001eb299330, Zm00001eb358850, Zm00001eb404110, Zm00001eb421680

The pathway described above is: folate polyglutamylation II

Identifier: PWY-2161B-PMN
Pathway class: Folate Biosynthesis
Linked pathways: tetrahydrofolate biosynthesis II

Summary (from the reference record of this pathway):
General background: Folates represent key compounds involved in one-carbon metabolism including the biosynthesis of methionine, purines, thymidylate and panthotenate [PMID 11337394]. In general, tetrahydrofolates have a γ-linked polyglutamyl tail with up to seven residues linked to the first glutamate which are subject to ongoing synthesis and turnover [PMID 11960743]. The polyglutamyl tail has been discussed as critical pre-condition for enzyme activity; whereas in contrast to that most carriers prefer monoglutamates [PMID 11310973] About the pathway: There are two enzymes involved in this pathway, the folylpolyglutamate synthase that catalyzes the conversion of folates to polyglutamates and the γ-glutamyl hydrolase (also referred to as pteroyl-γ-glutamyl hydrolase that catalyzes the opposite reaction. Both folypolylglutamate synthase and γ-glutamyl hydrolase exist in Arabidopsis as small gene families. Three cDNA's encoded for folylpolyglutamate synthetase activity (FPGS) but did not exhibit any dihydrofolate synthetase activity (DHFS). The FPGS in generating the polyglutamylated isoforms prevent the transport of unconjugated tetrahydrofolates and process their cell-compartment-dependent biosynthesis [PMID 11752472]. The γ-glutamyl hydrolase has been shown to exist in Arabidopsis in a small family of genes that are tandemly arranged on chromosome 1. Two out of those three genes encoding for the hydrolase have been recombinant expressed and partially characterized in E. coli. They differ in terms of their cleavage pattern indicating that they may complement each other in hydrolyzing the polyglutamyl tail in vivo [PMID 15961386]. It is also interesting to notice the finding that folate deglutamylation may occur extracellularly in plants although the physiological meaning remains to be determined [PMID 8912628].
